RNA processing > organelle machinery > post-transcriptional gene expression regulation > plastidial mRNA processing factor (SOT5)
Lonicera japonica, MapMan bin assignment (PLAZA 5.0)

Identifier: 16.11.5.10
Parent bin: RNA processing > organelle machinery > post-transcriptional gene expression regulation

Genes assigned to this bin (1):
- Lj1C1157G2
